Pathway: Aminoacyl-tRNA biosynthesis - Sneathia vaginalis
KEGG pathway sns00970
Organism: Sneathia vaginalis (Prokaryotes > Bacteria > Fusobacteriota > Sneathia)
Derived from the reference map by orthology, which does not show that the pathway is active here.
Class: Genetic Information Processing > Translation

## Reactions
- L-Tyrosine => L-Tyrosyl-tRNA(Tyr). ATP + L-Tyrosine + tRNA(Tyr) <=> AMP + Diphosphate + L-Tyrosyl-tRNA(Tyr) (R02918, EC 6.1.1.1). Catalysed by tyrosyl-tRNA synthetase: VC03_05770.
- L-Alanine => L-Alanyl-tRNA. ATP + L-Alanine + tRNA(Ala) <=> AMP + Diphosphate + L-Alanyl-tRNA (R03038, EC 6.1.1.7). Catalysed by alanyl-tRNA synthetase: VC03_06050.
- L-Arginine => L-Arginyl-tRNA(Arg). ATP + L-Arginine + tRNA(Arg) <=> AMP + Diphosphate + L-Arginyl-tRNA(Arg) (R03646, EC 6.1.1.19). Catalysed by arginyl-tRNA synthetase: VC03_04180.
- L-Asparagine => L-Asparaginyl-tRNA(Asn). ATP + L-Asparagine + tRNA(Asn) <=> AMP + Diphosphate + L-Asparaginyl-tRNA(Asn) (R03648, EC 6.1.1.22). Catalysed by asparaginyl-tRNA synthetase: VC03_05315.
- L-Asparaginyl-tRNA(Asn) => L-Aspartyl-tRNA(Asn). L-Asparaginyl-tRNA(Asn) + L-Glutamate + Orthophosphate + ADP <=> L-Aspartyl-tRNA(Asn) + L-Glutamine + ATP + H2O (R04212, EC 6.3.5.6). Catalysed by aspartyl-tRNA(Asn)/glutamyl-tRNA(Gln) amidotransferase subunit A: gatA (VC03_06310); aspartyl-tRNA(Asn)/glutamyl-tRNA(Gln) amidotransferase subunit B: VC03_06305; aspartyl-tRNA(Asn)/glutamyl-tRNA(Gln) amidotransferase subunit C: VC03_06315.
- L-Cysteine => L-Cysteinyl-tRNA(Cys). ATP + L-Cysteine + tRNA(Cys) <=> AMP + Diphosphate + L-Cysteinyl-tRNA(Cys) (R03650, EC 6.1.1.16). Catalysed by cysteinyl-tRNA synthetase: VC03_03530.
- Glutaminyl-tRNA => L-Glutamyl-tRNA(Gln). Glutaminyl-tRNA + L-Glutamate + Orthophosphate + ADP <=> L-Glutamyl-tRNA(Gln) + L-Glutamine + ATP + H2O (R03905, EC 6.3.5.7). Catalysed by aspartyl-tRNA(Asn)/glutamyl-tRNA(Gln) amidotransferase subunit A: gatA; aspartyl-tRNA(Asn)/glutamyl-tRNA(Gln) amidotransferase subunit B: VC03_06305; aspartyl-tRNA(Asn)/glutamyl-tRNA(Gln) amidotransferase subunit C: VC03_06315.
- Glycine => Glycyl-tRNA(Gly). ATP + Glycine + tRNA(Gly) <=> AMP + Diphosphate + Glycyl-tRNA(Gly) (R03654, EC 6.1.1.14). Catalysed by glycyl-tRNA synthetase alpha chain: VC03_05850; glycyl-tRNA synthetase beta chain: VC03_05845.
- L-Histidine => L-Histidyl-tRNA(His). ATP + L-Histidine + tRNA(His) <=> AMP + Diphosphate + L-Histidyl-tRNA(His) (R03655, EC 6.1.1.21). Catalysed by histidyl-tRNA synthetase: VC03_04990.
- L-Isoleucine => L-Isoleucyl-tRNA(Ile). ATP + L-Isoleucine + tRNA(Ile) <=> AMP + Diphosphate + L-Isoleucyl-tRNA(Ile) (R03656, EC 6.1.1.5). Catalysed by isoleucyl-tRNA synthetase: ileS (VC03_05860).
- L-Leucine => L-Leucyl-tRNA. ATP + L-Leucine + tRNA(Leu) <=> AMP + Diphosphate + L-Leucyl-tRNA (R03657, EC 6.1.1.4). Catalysed by leucyl-tRNA synthetase: VC03_01000.
- L-Lysine => L-Lysyl-tRNA. ATP + L-Lysine + tRNA(Lys) <=> AMP + Diphosphate + L-Lysyl-tRNA (R03658, EC 6.1.1.6). Catalysed by lysyl-tRNA synthetase, class II: VC03_05020.
- L-Methionine => L-Methionyl-tRNA. ATP + L-Methionine + tRNA(Met) <=> AMP + Diphosphate + L-Methionyl-tRNA (R03659, EC 6.1.1.10). Catalysed by methionyl-tRNA synthetase: VC03_04270.
- L-Methionyl-tRNA + 10-Formyltetrahydrofolate <=> Tetrahydrofolate + N-Formylmethionyl-tRNA (R03940, EC 2.1.2.9). Catalysed by methionyl-tRNA formyltransferase: VC03_06285.
- L-Phenylalanine => L-Phenylalanyl-tRNA(Phe). ATP + L-Phenylalanine + tRNA(Phe) <=> AMP + Diphosphate + L-Phenylalanyl-tRNA(Phe) (R03660, EC 6.1.1.20). Catalysed by phenylalanyl-tRNA synthetase alpha chain: pheS (VC03_01585); phenylalanyl-tRNA synthetase beta chain: VC03_01590.
- L-Proline => L-Prolyl-tRNA(Pro). ATP + L-Proline + tRNA(Pro) <=> AMP + Diphosphate + L-Prolyl-tRNA(Pro) (R03661, EC 6.1.1.15). Catalysed by prolyl-tRNA synthetase: VC03_05930.
- L-Serine => L-Seryl-tRNA(Ser). ATP + L-Serine + tRNA(Ser) <=> AMP + Diphosphate + L-Seryl-tRNA(Ser) (R03662, EC 6.1.1.11). Catalysed by seryl-tRNA synthetase: VC03_04320.
- L-Threonine => L-Threonyl-tRNA(Thr). ATP + L-Threonine + tRNA(Thr) <=> AMP + Diphosphate + L-Threonyl-tRNA(Thr) (R03663, EC 6.1.1.3). Catalysed by threonyl-tRNA synthetase: VC03_01610.
- L-Tryptophan => L-Tryptophanyl-tRNA(Trp). ATP + L-Tryptophan + tRNA(Trp) <=> AMP + Diphosphate + L-Tryptophanyl-tRNA(Trp) (R03664, EC 6.1.1.2). Catalysed by tryptophanyl-tRNA synthetase: VC03_03635.
- L-Valine => L-Valyl-tRNA(Val). ATP + L-Valine + tRNA(Val) <=> AMP + Diphosphate + L-Valyl-tRNA(Val) (R03665, EC 6.1.1.9). Catalysed by valyl-tRNA synthetase: VC03_04075.
- L-Aspartate => L-Aspartyl-tRNA(Asp). tRNA(Asp) + L-Aspartate + ATP <=> L-Aspartyl-tRNA(Asp) + Diphosphate + AMP (R05577, EC 6.1.1.12). Catalysed by aspartyl-tRNA synthetase: VC03_04995.
- L-Glutamate => L-Glutamyl-tRNA(Glu). tRNA(Glu) + L-Glutamate + ATP <=> L-Glutamyl-tRNA(Glu) + Diphosphate + AMP (R05578, EC 6.1.1.17). Catalysed by glutamyl-tRNA synthetase: VC03_05325.
- L-Serine => L-Seryl-tRNA(Sec). ATP + L-Serine + tRNA(Sec) <=> AMP + Diphosphate + L-Seryl-tRNA(Sec) (R08218, EC 6.1.1.11). Catalysed by seryl-tRNA synthetase: VC03_04320.

## Other genes on the map
- VC03_06425: tRNA-Ala [K14218]
- VC03_02085: tRNA-Arg [K14219]
- VC03_02095: tRNA-Arg [K14219]
- VC03_00065: tRNA-Arg [K14219]
- VC03_01025: tRNA-Asn [K14220]
- VC03_06410: tRNA-Asn [K14220]
- VC03_01545: tRNA-Asp [K14221]
- VC03_04920: tRNA-Asp [K14221]
- VC03_01960: tRNA-Cys [K14222]
- VC03_01525: tRNA-Gln [K14223]
- VC03_00075: tRNA-Glu [K14224]
- VC03_01555: tRNA-Glu [K14224]
- VC03_00050: tRNA-Gly [K14225]
- VC03_04235: tRNA-Gly [K14225]
- VC03_04230: tRNA-His [K14226]
- VC03_06430: tRNA-Ile [K14227]
- VC03_04225: tRNA-Leu [K14228]
- VC03_00040: tRNA-Leu [K14228]
- VC03_04950: tRNA-Leu [K14228]
- VC03_00055: tRNA-Lys [K14229]
- VC03_00060: tRNA-Lys [K14229]
- VC03_04300: tRNA-Met [K14230]
- VC03_00070: tRNA-Met [K14230]
- VC03_00045: tRNA-Met [K14230]
- VC03_00085: tRNA-Phe [K14231]
- VC03_04925: tRNA-Phe [K14231]
- VC03_04240: tRNA-Pro [K14232]
- VC03_00080: tRNA-Ser [K14233]
- VC03_02075: tRNA-Ser [K14233]
- VC03_02080: tRNA-Ser [K14233]
- VC03_00640: tRNA-Thr [K14234]
- VC03_01540: tRNA-Thr [K14234]
- VC03_03045: tRNA-Trp [K14235]
- VC03_01535: tRNA-Tyr [K14236]
- VC03_01550: tRNA-Val [K14237]
- VC03_04915: tRNA-Val [K14237]
